L-alanine degradation via dehydrogenase pathway in Streptomyces pristinaespiralis ATCC 25486

Class: Amino-acid degradation. Proteins placed by automatic annotation (unreviewed entries).

Sub-pathway: NH(3) and pyruvate from L-alanine
Step 1 of 1: alanine dehydrogenase (EC 1.4.1.1). Genes: SSDG_05594 (B5HKA5)
  L-alanine + NAD(+) + H2O = pyruvate + NH4(+) + NADH + H(+) [RHEA:18405]
